A KEGG organism pathway
Organism: Pseudolactococcus paracarnosus (Prokaryotes > Bacteria > Bacilli > Pseudolactococcus)
Derived from the reference map by orthology, which does not show that the pathway is active here.

Reactions:
  L-Aspartate => 4-Phospho-L-aspartate. ATP + L-Aspartate <=> ADP + 4-Phospho-L-aspartate (R00480, EC 2.7.2.4). Catalysed by aspartate kinase: BHS01_03080.
  Pyruvate + L-Aspartate 4-semialdehyde => (2S,4S)-4-Hydroxy-2,3,4,5-tetrahydrodipicolinate. L-Aspartate 4-semialdehyde + Pyruvate <=> (2S,4S)-4-Hydroxy-2,3,4,5-tetrahydrodipicolinate + H2O (R10147, EC 4.3.3.7). Catalysed by 4-hydroxy-tetrahydrodipicolinate synthase: BHS01_06345.
  (2S,4S)-4-Hydroxy-2,3,4,5-tetrahydrodipicolinate => 2,3,4,5-Tetrahydrodipicolinate. 2,3,4,5-Tetrahydrodipicolinate + NAD+ + H2O <=> (2S,4S)-4-Hydroxy-2,3,4,5-tetrahydrodipicolinate + NADH + H+ (R04198, EC 1.17.1.8). Catalysed by 4-hydroxy-tetrahydrodipicolinate reductase: BHS01_05910.
  (2S,4S)-4-Hydroxy-2,3,4,5-tetrahydrodipicolinate => 2,3,4,5-Tetrahydrodipicolinate. 2,3,4,5-Tetrahydrodipicolinate + NADP+ + H2O <=> (2S,4S)-4-Hydroxy-2,3,4,5-tetrahydrodipicolinate + NADPH + H+ (R04199, EC 1.17.1.8). Catalysed by 4-hydroxy-tetrahydrodipicolinate reductase: BHS01_05910.

Other genes on the map:
  BHS01_06360: aspartate-semialdehyde dehydrogenase [K00133; EC 1.2.1.11]

This pathway is Monobactam biosynthesis - Pseudolactococcus paracarnosus.
KEGG pathway lpaa00261
Class: Metabolism > Biosynthesis of other secondary metabolites
